Tetrahydrofolate biosynthesis in Halorientalis regularis

Class: Cofactor biosynthesis. Proteins placed by automatic annotation (unreviewed entries).

Sub-pathway: 2-amino-4-hydroxy-6-hydroxymethyl-7,8-dihydropteridine diphosphate from 7,8-dihydroneopterin triphosphate
Step 3 of 4: dihydroneopterin aldolase (EC 4.1.2.25). Genes: mptD (SAMN05216218_115107, A0A1G7RN88)
  7,8-dihydroneopterin = 6-hydroxymethyl-7,8-dihydropterin + glycolaldehyde [RHEA:10540]
Step 4 of 4: 2-amino-4-hydroxy-6-hydroxymethyldihydropteridine diphosphokinase (EC 2.7.6.3). Genes: mptE (SAMN05216218_101225, A0A1G7FJQ1)
  6-hydroxymethyl-7,8-dihydropterin + ATP = (7,8-dihydropterin-6-yl)methyl diphosphate + AMP + H(+) [RHEA:11412]
